(S)-3-hydroxy-3-methylglutaryl-CoA degradation in Cupriavidus plantarum

Class: Metabolic intermediate metabolism. Proteins placed by automatic annotation (unreviewed entries).

Sub-pathway: acetoacetate from (S)-3-hydroxy-3-methylglutaryl-CoA
Step 1 of 1: hydroxymethylglutaryl-CoA lyase (EC 4.1.3.4). Genes: C7419_1012700 (A0A316F4P7)
  (3S)-3-hydroxy-3-methylglutaryl-CoA = acetoacetate + acetyl-CoA [RHEA:24404]
